Non-phosphorylated Entner-Doudoroff pathway in Enterobacter cloacae sub cloacae ATCC 13047

Genome GCF_000025565.1 (Gammaproteobacteria); 7 of 11 orthologous groups present.

- Gdh, Glucose 1-dehydrogenase (COG1063; EC 1.1.1.47): ECL_RS00700 (WP_013094910.1, 342 aa), ECL_RS08795 (WP_013096411.1, 350 aa), ECL_RS10720 (WP_013096790.1, 339 aa), ECL_RS15160 (WP_013097605.1, 412 aa)
- Gld, Glucose 1-dehydrogenase (COG2303; EC 1.1.5.9): ECL_RS15385 (WP_013097649.1, 554 aa), ECL_RS17455 (WP_013098014.1, 563 aa), ECL_RS17460 (WP_044157966.1, 518 aa)
- Gnl, Gluconolactonase (COG3386; EC 3.1.1.17): ECL_RS05325 (WP_013095763.1, 404 aa), ECL_RS19600 (WP_013098341.1, 290 aa)
- GntK, Gluconate kinase (COG3265; EC 2.7.1.12): ECL_RS23930 (WP_038420757.1, 175 aa)
- GntF, Gluconate kinase (COG1070; EC 2.7.1.12): ECL_RS00905 (WP_013094950.1, 501 aa), ECL_RS00980 (WP_013094965.1, 484 aa), ECL_RS22360 (WP_013098852.1, 530 aa), ECL_RS25290 (WP_013099337.1, 489 aa)
- Gad, Gluconate dehydratase (COG4948; EC 4.2.1.39): ECL_RS00055 (WP_013094786.1, 382 aa), ECL_RS08860 (WP_013096424.1, 321 aa), ECL_RS10725 (WP_013096791.1, 404 aa), ECL_RS20550 (WP_013098522.1, 445 aa), ECL_RS20555 (WP_013098523.1, 446 aa)
- GarK, Glycerate 2-kinase (COG1929; EC 2.7.1.165): ECL_RS20545 (WP_013098521.1, 379 aa)
Not found in this genome: CutA (COG1529), CutB (COG1319), CutC (COG2080), GckA (COG2379)
